A KEGG organism pathway
Organism: Pseudemcibacter aquimaris (Prokaryotes > Bacteria > Alphaproteobacteria > Pseudemcibacter)
Derived from the reference map by orthology, which does not show that the pathway is active here.

## Interactions and regulation (reference wiring, genes placed by orthology)
Key: -> activation, -| inhibition, => induced expression, =| repressed expression, --- binding, -+- dissociation, ..> indirect effect, -/- lost interaction, ... state change.
Orthophosphate is linked to KW060_07475 [phoR] (relation type not given)
KW060_07475 [phoR] -> phoB (phosphorylation)
phoB => KW060_09495 [ALP]/KW060_09500 [ALP]
KW060_02850 [glnD] -> KW060_05250 [glnB]
KW060_05250 [glnB] -> KW060_05700 [glnL]
KW060_05700 [glnL] -> ntrC (phosphorylation)
ntrC => glnA/KW060_01040 [glnA]
Nitrogen is linked to KW060_05700 [glnL] and KW060_05710 [ntrY] (relation type not given)
KW060_05710 [ntrY] -> KW060_05715 [ntrX] (phosphorylation)
KW060_10395 [chvG] -> KW060_10400 [chvI] (phosphorylation)
the complex of KW060_01560 [cheA]/KW060_12430 [cheA] + KW060_03780 [mcp] group (KW060_03780 [mcp], KW060_07930 [mcp], KW060_08005 [mcp], KW060_08365 [mcp]) + KW060_01565 [cheW] -> KW060_01570 [cheY] group (KW060_01570 [cheY], KW060_01980 [cheY], KW060_12420 [cheY], KW060_12435 [cheY]); KW060_01575 [cheB] (phosphorylation)
KW060_01575 [cheB] -| KW060_03780 [mcp] group (demethylation)
KW060_01580 [cheR] -> KW060_03780 [mcp] group (methylation)
KW060_03430 [pleD] is linked to 3',5'-Cyclic diGMP (relation type not given)
KW060_01555 [chpT] -| KW060_09755 [cpdR] (phosphorylation)
KW060_01555 [chpT] -> KW060_01585 [ctrA] (phosphorylation)

## Genes
KW060_07475: GHKL domain-containing protein [K07636; EC 2.7.13.3]
phoB (KW060_07470): phosphate regulon transcriptional regulator PhoB [K07657]
KW060_09495: alkaline phosphatase [K01077; EC 3.1.3.1]
KW060_09500: alkaline phosphatase [K01077; EC 3.1.3.1]
KW060_14230: alkaline phosphatase D family protein [K01113; EC 3.1.3.1]
KW060_10080: PstS family phosphate ABC transporter substrate-binding protein [K02040]
KW060_01340: Do family serine endopeptidase [K04771; EC 3.4.21.107]
KW060_05025: flagellin [K02406]
KW060_05030: flagellin [K02406]
KW060_05035: flagellin [K02406]
KW060_06825: flagellin [K02406]
KW060_10920: flagellin [K02406]
motA (KW060_03940): flagellar motor stator protein MotA [K02556]
KW060_09720: response regulator transcription factor [K07772]
KW060_06275: COX15/CtaA family protein [K02259; EC 1.17.99.9]
dnaA (KW060_00005): chromosomal replication initiator protein DnaA [K02313]
KW060_10395: sensor histidine kinase [K14980; EC 2.7.13.3]
KW060_10400: response regulator transcription factor [K14981]
KW060_02065: ATP-binding cassette domain-containing protein [K09697; EC 7.2.2.4]
KW060_02060: ABC transporter permease subunit [K09696]
narH (KW060_15670): nitrate reductase subunit beta [K00371; EC 1.7.5.1, 1.7.99.-]
narI (KW060_15660): respiratory nitrate reductase subunit gamma [K00374; EC 1.7.5.1, 1.7.99.-]
narJ (KW060_15665): nitrate reductase molybdenum cofactor assembly chaperone [K00373]
KW060_06335: transporter substrate-binding domain-containing protein [K07679; EC 2.7.13.3]
KW060_09740: transporter substrate-binding domain-containing protein [K07679; EC 2.7.13.3]
KW060_10595: transporter substrate-binding domain-containing protein [K07679; EC 2.7.13.3]
KW060_10485: beta-lactamase family protein [K01467; EC 3.5.2.6]
KW060_13560: Flp family type IVb pilin [K02651]
KW060_13565: Flp family type IVb pilin [K02651]
cpaB (KW060_13550): Flp pilus assembly protein CpaB [K02279]
KW060_13545: type II and III secretion system protein family protein [K02280]
KW060_13535: hypothetical protein [K02282]
KW060_13265: CpaF family protein [K02283; EC 7.4.2.8]
KW060_13530: CpaF family protein [K02283; EC 7.4.2.8]
KW060_13525: type II secretion system F family protein [K12510]
KW060_13520: type II secretion system F family protein [K12511]
KW060_02850: [protein-PII] uridylyltransferase [K00990; EC 2.7.7.59]
KW060_05250: P-II family nitrogen regulator [K04751]
KW060_05700: PAS domain-containing protein [K07708; EC 2.7.13.3]
ntrC (KW060_05705): nitrogen regulation protein NR(I) [K07712]
KW060_01040: glutamine synthetase family protein [K01915; EC 6.3.1.2]
glnA (KW060_05245): type I glutamate--ammonia ligase [K01915; EC 6.3.1.2]
KW060_05710: PAS domain-containing sensor histidine kinase [K13598; EC 2.7.13.3]
KW060_05715: sigma-54 dependent transcriptional regulator [K13599]
KW060_02785: acetyl-CoA C-acyltransferase [K00626; EC 2.3.1.9]
rpoN (KW060_10875): RNA polymerase factor sigma-54 [K03092]
KW060_01580: protein-glutamate O-methyltransferase [K00575; EC 2.1.1.80]
KW060_03780: hypothetical protein [K03406]
KW060_07930: PAS domain-containing methyl-accepting chemotaxis protein [K03406]
KW060_08005: methyl-accepting chemotaxis protein [K03406]
KW060_08365: HAMP domain-containing protein [K03406]
KW060_01565: chemotaxis protein CheW [K03408]
KW060_01560: chemotaxis protein CheW [K03407; EC 2.7.13.3]
KW060_12430: Hpt domain-containing protein [K03407; EC 2.7.13.3]
KW060_01570: response regulator [K03413]
KW060_01980: response regulator [K03413]
KW060_12420: response regulator [K03413]
KW060_12435: response regulator [K03413]
KW060_01575: chemotaxis response regulator protein-glutamate methylesterase [K03412; EC 3.1.1.61, 3.5.1.44]
KW060_03430: PleD family two-component system response regulator [K02488; EC 2.7.7.65]
KW060_03425: response regulator [K11443]
KW060_01555: hypothetical protein [K13588]
KW060_01585: response regulator transcription factor [K13584]
KW060_09755: response regulator [K13589]
petA (KW060_06010): ubiquinol-cytochrome c reductase iron-sulfur subunit [K00411; EC 7.1.1.8]
KW060_06015: cytochrome b N-terminal domain-containing protein [K00412]
KW060_06020: cytochrome c1 [K00413]
KW060_00835: cytochrome c family protein [K08738]
KW060_04955: cytochrome c family protein [K08738]
ccoN (KW060_01920): cytochrome-c oxidase, cbb3-type subunit I [K00404; EC 7.1.1.9]
ccoO (KW060_01915): cytochrome-c oxidase, cbb3-type subunit II [K00405]
KW060_01910: cbb3-type cytochrome c oxidase subunit 3 [K00407]
ccoP (KW060_01905): cytochrome-c oxidase, cbb3-type subunit III [K00406]
KW060_07950: TolC family outer membrane protein [K12340]
KW060_07455: SLBB domain-containing protein [K01991]
KW060_01725: low molecular weight phosphotyrosine protein phosphatase [K25307; EC 3.1.3.48]

This pathway is Two-component system - Pseudemcibacter aquimaris.
KEGG pathway paqi02020
Class: Environmental Information Processing > Signal transduction
